Lysine metabolism in Hydrocarboniphaga daqingensis CGMCC 1 7049
Subsystem of EMBL GEMs Hydrocarboniphaga daqingensis CGMCC 1 7049, a genome-scale metabolic model of Hydrocarboniphaga daqingensis CGMCC 1 7049. It holds 6 reactions and 5 genes.
The model file names no subsystems; reactions are grouped by the subsystem or pathway that their identifiers have in BiGG, VMH, KEGG or MetaCyc, so a group may be only a fragment of its pathway.

- L-Lysine + O2 -> CO2 + H+ + H2O + 5-Aminopentanamide in the cytosol. Lysine oxygenase (EC 1.13.12.2), encoded by WP_072893204.1.
- H2O + 5-Aminopentanamide -> 5-Aminopentanoate + Ammonia in the cytosol. APENTAMAH (EC 3.5.1.30), encoded by WP_072895672.1.
- 2-Oxoglutarate + 5-Aminopentanoate <-> L-Glutamate + 5-Oxopentanoate in the cytosol. 5-aminopentanoate:2-oxoglutarate aminotransferase (EC 2.6.1.48), no gene assigned.
- H2O + NAD+ + 5-Oxopentanoate -> 2 H+ + NADH + Glutarate in the cytosol. Glutarate-semialdehyde:NAD+ oxidoreductase (EC 1.2.1.20), encoded by WP_072893957.1 or WP_072898255.1.
- ATP + CoA + Glutarate -> ADP + Phosphate + Glutaryl-CoA in the cytosol. Glutaryl-CoA synthetase (EC 6.2.1.6), encoded by WP_072895819.1.
- FAD + H+ + Glutaryl-CoA -> Crotonoyl-CoA + CO2 + FADH2 in the cytosol. Glutaryl-CoA dehydrogenase (citosol) (EC 1.3.99.7), no gene assigned.